L-methionine biosynthesis via de novo pathway in Serendipita indica DSM 11827

Class: Amino-acid biosynthesis. Proteins placed by automatic annotation (unreviewed entries).

Sub-pathway: L-homoserine from L-aspartate
Step 2 of 3: aspartate-semialdehyde dehydrogenase (EC 1.2.1.11). Genes: PIIN_01983 (G4T9W6)
  L-aspartate 4-semialdehyde + phosphate + NADP(+) = 4-phospho-L-aspartate + NADPH + H(+) [RHEA:24284]
Step 3 of 3: homoserine dehydrogenase (EC 1.1.1.3). Genes: PIIN_07682 (G4TQY4), PIIN_09991 (G4TXE8)
  L-homoserine + NADP(+) = L-aspartate 4-semialdehyde + NADPH + H(+) [RHEA:15761]

Not placed at a step:
Other members. Genes: PIIN_00221 (G4T5E3)
